L-lysine biosynthesis via DAP pathway in Chromatocurvus halotolerans

Class: Amino-acid biosynthesis. Proteins placed by automatic annotation (unreviewed entries).

Sub-pathway: (S)-tetrahydrodipicolinate from L-aspartate
Step 1 of 4: aspartate kinase (EC 2.7.2.4). Genes: EV688_10683 (A0A4R2KSW8), EV688_103143 (A0A4R2L059)
  L-aspartate + ATP = 4-phospho-L-aspartate + ADP [RHEA:23776]
Step 2 of 4: aspartate-semialdehyde dehydrogenase (EC 1.2.1.11). Genes: asd (EV688_10787, A0A4R2KWM2)
  L-aspartate 4-semialdehyde + phosphate + NADP(+) = 4-phospho-L-aspartate + NADPH + H(+) [RHEA:24284]
Step 3 of 4: 4-hydroxy-tetrahydrodipicolinate synthase (EC 4.3.3.7). Genes: dapA (EV688_106129, A0A4R2L091)
  L-aspartate 4-semialdehyde + pyruvate = (2S,4S)-4-hydroxy-2,3,4,5-tetrahydrodipicolinate + H2O + H(+) [RHEA:34171]
Step 4 of 4: 4-hydroxy-tetrahydrodipicolinate reductase (EC 1.17.1.8). Genes: dapB (EV688_12312, A0A4V2SAB7)
  (S)-2,3,4,5-tetrahydrodipicolinate + NADP(+) + H2O = (2S,4S)-4-hydroxy-2,3,4,5-tetrahydrodipicolinate + NADPH + H(+) [RHEA:35331]
  (S)-2,3,4,5-tetrahydrodipicolinate + NAD(+) + H2O = (2S,4S)-4-hydroxy-2,3,4,5-tetrahydrodipicolinate + NADH + H(+) [RHEA:35323]

Sub-pathway: LL-2,6-diaminopimelate from (S)-tetrahydrodipicolinate (succinylase route)
Step 1 of 3: 2,3,4,5-tetrahydropyridine-2,6-dicarboxylate N-succinyltransferase (EC 2.3.1.117). Genes: dapD (EV688_106122, A0A4R2KP28)
  (S)-2,3,4,5-tetrahydrodipicolinate + succinyl-CoA + H2O = (S)-2-succinylamino-6-oxoheptanedioate + CoA [RHEA:17325]
Step 3 of 3: succinyl-diaminopimelate desuccinylase (EC 3.5.1.18). Genes: dapE (EV688_106123, A0A4R2KT09)
  N-succinyl-(2S,6S)-2,6-diaminopimelate + H2O = (2S,6S)-2,6-diaminopimelate + succinate [RHEA:22608]

Sub-pathway: DL-2,6-diaminopimelate from LL-2,6-diaminopimelate
Step 1 of 1: diaminopimelate epimerase (EC 5.1.1.7). Genes: dapF (EV688_103236, A0A4R2KSB4)
  (2S,6S)-2,6-diaminopimelate = meso-2,6-diaminopimelate [RHEA:15393]

Sub-pathway: L-lysine from DL-2,6-diaminopimelate
Step 1 of 1: diaminopimelate decarboxylase (EC 4.1.1.20). Genes: lysA (EV688_103237, A0A4R2KW59)
  meso-2,6-diaminopimelate + H(+) = L-lysine + CO2 [RHEA:15101]
